Organism: Fragaria vesca
Source: MapMan bin assignment (PLAZA 5.0)

Genes assigned to this bin (3):
- FvH4_2g23520
- FvH4_3g11650
- FvH4_7g19660

MapMan bin: Lipid metabolism > lipid degradation > phospholipase activities > phospholipase A2 activities > phospholipase A2 (pPLA2-III)
Identifier: 5.7.2.2.4
Parent bin: Lipid metabolism > lipid degradation > phospholipase activities > phospholipase A2 activities
